Protein biosynthesis > ribosome biogenesis > rRNA biosynthesis > ITS1 rRNA removal > pre-rRNA cleavage factor (SLX9)
Sequoiadendron giganteum, MapMan bin assignment (PLAZA 5.0)

Identifier: 17.1.1.8.2
Parent bin: Protein biosynthesis > ribosome biogenesis > rRNA biosynthesis > ITS1 rRNA removal

Genes assigned to this bin (1):
- SEGI_38856
